Bacterial chemotaxis - Alistipes indistinctus
KEGG pathway ait02030
Organism: Alistipes indistinctus (Prokaryotes > Bacteria > Bacteroidota > Alistipes)
Derived from the reference map by orthology, which does not show that the pathway is active here.
Class: Cellular Processes > Cell motility

Interactions and regulation (reference wiring, genes placed by orthology)
  D-Ribose activates AI2BBH_12500 [rbsB].

Genes
  AI2BBH_12500: ribose ABC transporter substrate-binding protein [K10439]
  AI2BBH_11750: flagellar motor protein MotB [K02557]
